Amino sugar and nucleotide sugar metabolism in alpha proteobacterium HIMB59
Subsystem of KBase model GCF_000299115.1, a genome-scale metabolic model of alpha proteobacterium HIMB59. It holds 6 reactions and 7 genes.
The model file names no subsystems; reactions are grouped by the subsystem or pathway that their identifiers have in BiGG, VMH, KEGG or MetaCyc, so a group may be only a fragment of its pathway.

1. UDP-N-acetylmuramate:NADP+ oxidoreductase, EC 1.1.1.158, 1.3.1.98
   NADP + UDP-MurNAc <-> NADPH + H+ + UDP-N-acetylglucosamine enolpyruvate  (cytosol)
   Genes: HIMB59_RS00120

2. Phosphoenolpyruvate:UDP-N-acetyl-D-glucosamine 1-carboxyvinyl-transferase, EC 2.5.1.7
   UDP-N-acetylglucosamine + Phosphoenolpyruvate <-> Phosphate + UDP-N-acetylglucosamine enolpyruvate  (cytosol)
   Genes: HIMB59_RS04195

3. Acetyl-CoA:D-glucosamine-1-phosphate N-acetyltransferase, EC 2.3.1.157
   Acetyl-CoA + D-Glucosamine1-phosphate -> CoA + H+ + N-Acetyl-D-glucosamine1-phosphate  (cytosol)
   Genes: HIMB59_RS07335 and HIMB59_RS00015

4. UTP:N-acetyl-alpha-D-glucosamine-1-phosphate uridylyltransferase, EC 2.7.7.23
   UTP + N-Acetyl-D-glucosamine1-phosphate <-> PPi + UDP-N-acetylglucosamine  (cytosol)
   Genes: HIMB59_RS07335 and HIMB59_RS00015

5. UDP-N-acetyl-D-glucosamine 4-epimerase, EC 5.1.3.2, 5.1.3.7
   UDP-N-acetylglucosamine <-> UDP-N-acetyl-D-galactosamine  (cytosol)
   Genes: HIMB59_RS02665

6. D-Glucosamine 1-phosphate 1,6-phosphomutase, EC 5.4.2.10
   D-Glucosamine1-phosphate <-> D-Glucosamine phosphate  (cytosol)
   Genes: HIMB59_RS00160 and HIMB59_RS05145

Genes: HIMB59_RS02665, HIMB59_RS00120, HIMB59_RS04195, HIMB59_RS07335, HIMB59_RS00015, HIMB59_RS00160, HIMB59_RS05145